Organism: Chroicocephalus maculipennis. Proteins placed by automatic annotation (unreviewed entries).

Member: phosphoenolpyruvate carboxykinase (GTP) (EC 4.1.1.32). Genes: Pck1 (CHRMAC_R08457, A0A7K5NX69)
  oxaloacetate + GTP = phosphoenolpyruvate + GDP + CO2 [RHEA:10388]
  L-seryl-[protein] + GTP = O-phospho-L-seryl-[protein] + GDP + H(+) [RHEA:64020]
Member: fructose-bisphosphatase (EC 3.1.3.11). Genes: Fbp1 (CHRMAC_R11161, A0A7K5NUS9), Fbp2 (CHRMAC_R11162, A0A7K5NXS9)
  beta-D-fructose 1,6-bisphosphate + H2O = beta-D-fructose 6-phosphate + phosphate [RHEA:11064]
Member: glucose-6-phosphatase (EC 3.1.3.9). Genes: G6pc (CHRMAC_R11767, A0A7K5NPB9), G6pc2 (CHRMAC_R00641, A0A7K5NV86)
  D-glucose 6-phosphate + H2O = D-glucose + phosphate [RHEA:16689]
Member: triose-phosphate isomerase (EC 5.3.1.1); methylglyoxal synthase (EC 4.2.3.3). Genes: Tpi1 (CHRMAC_R11585, A0A7K5N1F6)
  D-glyceraldehyde 3-phosphate = dihydroxyacetone phosphate [RHEA:18585]
  dihydroxyacetone phosphate = methylglyoxal + phosphate [RHEA:17937]

Pathway: gluconeogenesis (carbohydrate biosynthesis) in Chroicocephalus maculipennis.
